Folate Metabolism in Desulfovermiculus halophilus DSM 18834
Subsystem of EMBL GEMs Desulfovermiculus halophilus DSM 18834, a genome-scale metabolic model of Desulfovermiculus halophilus DSM 18834. It holds 6 reactions and 6 genes.
The model file names no subsystems; reactions are grouped by the subsystem or pathway that their identifiers have in BiGG, VMH, KEGG or MetaCyc, so a group may be only a fragment of its pathway.

reaction | equation | compartment | EC | gene rule | PMID
FTHFLi: Formate-tetrahydrofolate ligase | ATP + Formate + 5,6,7,8-Tetrahydrofolate => 10-Formyltetrahydrofolate + ADP + Phosphate | cytosol | 6.3.4.3 | WP_027370653.1 | -
MTHFC: Methenyltetrahydrofolate cyclohydrolase | H2O + 5,10-Methenyltetrahydrofolate <=> 10-Formyltetrahydrofolate + H+ | cytosol | 3.5.4.9 | WP_027370479.1 or WP_027370653.1 | -
GCALDD: Glycolaldehyde dehydrogenase | Glycolaldehyde + H2O + NAD+ => Glycolate + 2 H+ + NADH | cytosol | 1.2.1.21 | - | -
GLYCL: Glycine Cleavage System | Glycine + NAD+ + 5,6,7,8-Tetrahydrofolate => CO2 + 5,10-Methylenetetrahydrofolate + NADH + Ammonium | cytosol | 2.1.2.10 | WP_051564184.1 | -
MTHFD: Methylenetetrahydrofolate dehydrogenase (NADP) | 5,10-Methylenetetrahydrofolate + NADP+ <=> 5,10-Methenyltetrahydrofolate + NADPH | cytosol | 1.5.1.5 | WP_027370479.1 or WP_027370653.1 | -
MTHFR3: 5 10 methylenetetrahydrofolatereductase  NADPH | 2 H+ + 5,10-Methylenetetrahydrofolate + NADPH => 5-Methyltetrahydrofolate + NADP+ | cytosol | 1.5.1.20 | WP_027369712.1 or WP_027369717.1 or WP_027370902.1 | -